SNARE interactions in vesicular transport - Siniperca chuatsi (mandarin fish)
KEGG pathway schu04130
Organism: Siniperca chuatsi (mandarin fish) (Eukaryotes > Animals > Fishes > other Teleostei)
Genes are placed on KEGG's reference pathway by orthology. The organism may not use every step.
Class: Genetic Information Processing > Folding, sorting and degradation

[Interactions and regulation (reference wiring, genes placed by orthology)]
* vamp1b group (vamp1b, vamp2, vamp3, 122864490 [VAMP2]) activates the complex of 122862024 [SNAP23] + stx1a group (stx1a, stx1b, stx3a, stx2b, stx3b, stx4, 122865854 [STX1B_2_3]).
* vamp4 activates the complex of 122862024 [SNAP23] + stx1a group.
* vamp4 activates the complex of stx16 + stx6 + vti1b/vti1a.
* ykt6 activates the complex of vti1b/vti1a + stx8 + stx7l.
* bet1/bet1l activates the complex of sec22bb/sec22ba + gosr2 + stx5a.
* sec22bb/sec22ba activates the complex of bnip1a/bnip1b + use1 + stx18.

[Genes]
* stx1a (122879678): syntaxin 1A [K04560]
* 122865854: syntaxin-2-like isoform X1 [K08486]
* stx1b (122869000): syntaxin-1B [K08486]
* stx3a (122871203): syntaxin-3 [K08486]
* stx2b (122876596): syntaxin-2 isoform X1 [K08486]
* stx3b (122880296): syntaxin-3a isoform X1 [K08486]
* stx11a (122861620): syntaxin 11 [K08487]
* 122862231: syntaxin 11 [K08487]
* 122863183: syntaxin 11 [K08487]
* stx11b.1 (122863185): syntaxin 11 [K08487]
* stx19 (122886013): syntaxin 11 [K08487]
* stx7l (122863573): syntaxin-7 [K08488]
* stx16 (122867409): syntaxin 16 [K08489]
* stx5a (122880231): syntaxin 5 [K08490]
* stx17 (122881905): syntaxin 17 [K08491]
* stx18 (122868794): syntaxin 18 [K08492]
* vti1b (122862170): vesicle transport through interaction with t-SNAREs 1 [K08493]
* vti1a (122868170): vesicle transport through interaction with t-SNAREs 1 [K08493]
* gosr1 (122878917): Golgi SNAP receptor complex member 1 [K08495]
* 122888579: Golgi SNAP receptor complex member 1 [K08495]
* gosr2 (122868365): Golgi SNAP receptor complex member 2 [K08496]
* bnip1a (122880852): protein transport protein SEC20 [K08497]
* bnip1b (122888179): protein transport protein SEC20 [K08497]
* stx6 (122878401): syntaxin 6 [K08498]
* stx8 (122873284): syntaxin 8 [K08501]
* bet1 (122864502): blocked early in transport 1 [K08504]
* bet1l (122874671): blocked early in transport 1 [K08504]
* use1 (122877964): unconventional SNARE in the endoplasmic reticulum protein 1 [K08507]
* 122862024: synaptosomal-associated protein 23-like isoform X1 [K08508]
* snap29 (122875704): synaptosomal-associated protein 29 [K08509]
* vamp1b (122882103): vesicle-associated membrane protein 1 [K08510]
* si:ch73-234b20.5 (122865892): vesicle-associated membrane protein 8 [K08512]
* vamp8 (122877032): vesicle-associated membrane protein 8 [K08512]
* 122877033: vesicle-associated membrane protein 8 [K08512]
* vamp4 (122877140): vesicle-associated membrane protein 4 [K08513]
* vamp5 (122877034): vesicle-associated membrane protein 5 [K08514]
* vamp7 (122879866): vesicle-associated membrane protein 7 isoform X1 [K08515]
* ykt6 (122875717): synaptobrevin homolog YKT6 [K08516]
* sec22bb (122878045): vesicle transport protein SEC22 [K08517]
* sec22ba (122887312): vesicle transport protein SEC22 [K08517]
* stx4 (122868223): syntaxin-4 [K13502]
* 122864490: vesicle-associated membrane protein 2 [K13504]
* vamp2 (122888171): vesicle-associated membrane protein 2 [K13504]
* vamp3 (122868008): vesicle-associated membrane protein 3 [K13505]
